Organism: Kalanchoe fedtschenkoi
Source: KfedtschenkoiCyc enzyme list, placed on PMN pathways by enzyme name (computationally predicted pathway/genome database)

Reactions in order:
1. UDP-β-L-rhamnose + pelargonidin-3-O-β-D-glucoside => pelargonidin-3-O-rutinoside + UDP + H+ (EC 2.4.1.-)
   no enzyme is linked to this step in the database
2. UDP-α-D-glucose + pelargonidin-3-O-rutinoside => pelargonidin-3-O-rutinoside-5-O-β-D-glucoside + UDP + H+ (EC 2.4.1.116)
   no enzyme is linked to this step in the database
3. pelargonidin-3-O-β-D-glucoside + UDP-α-D-glucose => pelargonidin-3,5-di-O-β-D-glucoside + UDP (EC 2.4.1)
   no enzyme is linked to this step in the database
4. pelargonidin-3-O-β-D-glucoside + malonyl-CoA => pelargonidin-3-O-(6-O-malonyl-β-D-glucoside) + coenzyme A (EC 2.3.1.171)
   no enzyme is linked to this step in the database
5. pelargonidin-3-O-β-D-glucoside + (E)-caffeoyl-CoA => pelargonidin 3-O-β-D-caffeoylglucoside + pelargonidin 3-O-β-D-caffeoylglucoside + coenzyme A (EC 2.3.1)
   no enzyme is linked to this step in the database
6. (E)-4-coumaroyl-CoA + pelargonidin-3-O-β-D-glucoside => pelargonidin 3-O-β-D-p-coumaroylglucoside + coenzyme A (EC 2.3.1.-)
   enzyme: anthocyanidin 3-O-glucoside 6''-O-acyltransferase, encoded by Kaladp0029s0019, Kaladp0016s0129, Kaladp0040s0599, Kaladp0024s0305, Kaladp0052s0026, Kaladp0071s0128, Kaladp0060s0456, Kaladp0060s0458, Kaladp0060s0459, Kaladp0001s0020

Genes (10): Kaladp0029s0019, Kaladp0016s0129, Kaladp0040s0599, Kaladp0024s0305, Kaladp0052s0026, Kaladp0071s0128, Kaladp0060s0456, Kaladp0060s0458, Kaladp0060s0459, Kaladp0001s0020

This is the pathway pelargonidin conjugates biosynthesis

Identifier: PWY-5139
Pathway class: Anthocyanin Biosynthesis
Part of: superpathway of anthocyanin biosynthesis (from pelargonidin 3-O-glucoside)
Linked pathways: pelargonidin-3,5-di-O-β-D-glucoside -> salvianin biosynthesis
Expected taxonomic range: Magnoliopsida
Expected taxonomic range: Magnoliopsida
References: PMID 10066805, 10845463, 12481098, 11905966, 751641, 680134

Summary (from the reference record of this pathway):
General background: Anthocyanins are produced in two distinguished sets of reactions, the first one (early-stage) leading to the first stable anthocyanidin, i.e. anthocyanidin-3-O-glucosides (anthocyanin biosynthesis) and the second one (late-stage) comprising further modification of those compounds such as glycosylation, acylation and methylation (this pathway). These late-stage reactions are concerned with fine adjustment for a variety of floral color which is diverse and less understood than the steps involved in the early-stage reactions [PMID 10066805] [PMID 10845463]. The decoration of pelargonidin (this pathway) is typical for a variety of plants such as Perilla frutescens, Verbena hybrida, Silene dioica [PMID 10066805] and Dahlia variabilis [PMID 12481098]. Many of the above mentioned plants are characterized by anthocyanins that are intermediately 5-O-glucosylated. About the pathway: All the modifications of the anthocyanidin-3-O-glucosides contribute to the stability of the anthocyanins and/or the refinement of the colors which appear in flowers and fruits. The 5-O-glucosylation of anthocyanidin-3-O-glucosides, catalyzed by the anthocyanin 5-O-glucosyltransferase (5-GT) does not significantly change the color of anthocyanins but is important for further modification of anthocyanin molecules [PMID 11905966] [PMID 10066805]. It has been discussed that these modifications increase the stability and color variation towards purple hues by inter- and intramolecular stacking of the anthocyanins with polyphenols. A significant contribution to intensification of color and color shift towards blue is accomplished by aromatic acylation with hydroxycinnamic acids of the anthocyanin molecules due to a bathochromic shift. The enzyme catalyzing this step, anthocyanin 3-O-glucoside-6"-O-acyltransferase has been characterized in Perilla frutescens [PMID 10845463]. The exact metabolic succession of aromatic acylation (C-ring 3-position, A-ring 5-position) of the anthocyanin glucosides (mono-, diglucoside) is not known and may depend on the species involved (compare salvianin biosynthesis and gentiodelphin biosynthesis). The other type of acylation that commonly contributes to furnish anthocyanins and many other secondary metabolites, i.e. aliphatic acylation, such as malonylation is thought to enhance pigment solubility in water, protect the anthocyanins from enzymatic degradation and facilitates the uptake of anthocyanins into vacuoles. The malonylation of anthocyanins, for instance catalyzed by the anthocyanidin 3-O-glucoside-6"-O-malonyltransferase [PMID 12481098] generally occurs under strict regiocontrol during the late stage of their biosynthesis. Other modifications of the anthocyanins involve further glycosylations catalyzed by anthocyanidin 3-O-glucoside-6"-O-rhamnosyltransferase and anthocyanidin 3-O-rutinoside-5-O-glucosyltransferase [PMID 751641]. Rhamnosylation appears to be a frequent step altering the structure of compounds and the nucleoside has been shown to be produced in plants, e.g. in red campion [PMID 680134].
